Organism: Clostridium oryzae. Proteins placed by automatic annotation (unreviewed entries).

Sub-pathway: D-fructose 6-phosphate from N-acetylneuraminate
Step 5 of 5: glucosamine-6-phosphate deaminase (EC 3.5.99.6). Genes: nagB (CLORY_04520, A0A1V4IXT8)
  alpha-D-glucosamine 6-phosphate + H2O = beta-D-fructose 6-phosphate + NH4(+) [RHEA:12172]

Pathway: N-acetylneuraminate degradation (amino-sugar metabolism) in Clostridium oryzae.
